A KEGG organism pathway
Organism: Levilactobacillus koreensis (Prokaryotes > Bacteria > Bacilli > Levilactobacillus)
The steps and any description are KEGG's general ones. This genome's genes are matched to them by orthology.

Reaction sequence 1:
1. D-Fructose 6-phosphate => D-Glucosamine 6-phosphate. L-Glutamine + D-Fructose 6-phosphate <=> L-Glutamate + D-Glucosamine 6-phosphate (R00768, EC 2.6.1.16). Catalysed by glutamine---fructose-6-phosphate transaminase (isomerizing): ABN16_01330.
2. D-Glucosamine 6-phosphate <=> alpha-D-Glucosamine 1-phosphate. alpha-D-Glucosamine 1-phosphate <=> D-Glucosamine 6-phosphate (R02060, EC 5.4.2.10). Catalysed by phosphoglucosamine mutase: ABN16_01335.
3. alpha-D-Glucosamine 1-phosphate => N-Acetyl-alpha-D-glucosamine 1-phosphate. Acetyl-CoA + alpha-D-Glucosamine 1-phosphate <=> CoA + N-Acetyl-alpha-D-glucosamine 1-phosphate (R05332, EC 2.3.1.157). Catalysed by bifunctional UDP-N-acetylglucosamine pyrophosphorylase / glucosamine-1-phosphate N-acetyltransferase: ABN16_02460.
4. N-Acetyl-alpha-D-glucosamine 1-phosphate => UDP-N-acetyl-alpha-D-glucosamine. UTP + N-Acetyl-alpha-D-glucosamine 1-phosphate <=> Diphosphate + UDP-N-acetyl-alpha-D-glucosamine (R00416, EC 2.7.7.23). Catalysed by bifunctional UDP-N-acetylglucosamine pyrophosphorylase / glucosamine-1-phosphate N-acetyltransferase: ABN16_02460.
5. UDP-N-acetyl-alpha-D-glucosamine => UDP-N-acetyl-3-(1-carboxyvinyl)-D-glucosamine. Phosphoenolpyruvate + UDP-N-acetyl-alpha-D-glucosamine <=> UDP-N-acetyl-3-(1-carboxyvinyl)-D-glucosamine + Orthophosphate (R00660, EC 2.5.1.7). Catalysed by UDP-N-acetylglucosamine 1-carboxyvinyltransferase: ABN16_02335, ABN16_00920.
6. UDP-N-acetyl-3-(1-carboxyvinyl)-D-glucosamine => UDP-N-acetylmuramate. UDP-N-acetylmuramate + NAD+ <=> UDP-N-acetyl-3-(1-carboxyvinyl)-D-glucosamine + NADH + H+ (R03191, EC 1.3.1.98). Catalysed by UDP-N-acetylmuramate dehydrogenase: murB (ABN16_01360). Alternatively: UDP-N-acetylmuramate + NADP+ <=> UDP-N-acetyl-3-(1-carboxyvinyl)-D-glucosamine + NADPH + H+ (R03192, EC 1.3.1.98). Catalysed by UDP-N-acetylmuramate dehydrogenase: murB.

Reaction sequence 2:
1. alpha-D-Glucose => alpha-D-Glucose 6-phosphate. ATP + alpha-D-Glucose <=> ADP + alpha-D-Glucose 6-phosphate (R01786, EC 2.7.1.2). Catalysed by glucokinase: ABN16_13500.
2. alpha-D-Glucose 6-phosphate <=> D-Glucose 1-phosphate. D-Glucose 1-phosphate <=> alpha-D-Glucose 6-phosphate (R00959, EC 5.4.2.2). Catalysed by phosphoglucomutase: ABN16_08640.
3. D-Glucose 1-phosphate <=> UDP-glucose. UTP + D-Glucose 1-phosphate <=> Diphosphate + UDP-glucose (R00289, EC 2.7.7.9). Catalysed by UTP--glucose-1-phosphate uridylyltransferase: ABN16_01565.

Reaction sequence 3:
1. alpha-D-Galactose => alpha-D-Galactose 1-phosphate. ATP + alpha-D-Galactose <=> ADP + alpha-D-Galactose 1-phosphate (R01092, EC 2.7.1.6). Catalysed by galactokinase: ABN16_08655.
2. alpha-D-Galactose 1-phosphate <=> UDP-alpha-D-galactose. UDP-glucose + alpha-D-Galactose 1-phosphate <=> D-Glucose 1-phosphate + UDP-alpha-D-galactose (R00955, EC 2.7.7.12). Catalysed by UDPglucose--hexose-1-phosphate uridylyltransferase: ABN16_08665.

Reaction sequence 4:
1. UDP-glucose <=> UDP-alpha-D-galactose (R00291, EC 5.1.3.2). Catalysed by UDP-glucose 4-epimerase: ABN16_08660.
2. UDP-alpha-D-galactose <=> UDP-alpha-D-galactofuranose (R00505, EC 5.4.99.9). Catalysed by UDP-galactopyranose mutase: ABN16_10100, ABN16_10245.

Further reactions:
- D-Fructose 6-phosphate <=> D-Mannose 6-phosphate. D-Mannose 6-phosphate <=> D-Fructose 6-phosphate (R00772, EC 5.3.1.8). Catalysed by mannose-6-phosphate isomerase: ABN16_07950.
- D-Glucosamine 6-phosphate => D-Fructose 6-phosphate. D-Glucosamine 6-phosphate + H2O <=> D-Fructose 6-phosphate + Ammonia (R00765, EC 3.5.99.6). Catalysed by glucosamine-6-phosphate deaminase: ABN16_01325.
- UDP-N-acetyl-alpha-D-glucosamine <=> UDP-N-acetyl-D-mannosamine (R00420, EC 5.1.3.14). Catalysed by UDP-N-acetylglucosamine 2-epimerase (non-hydrolysing): ABN16_10665.
- N-Acetyl-D-glucosamine 6-phosphate => D-Glucosamine 6-phosphate. N-Acetyl-D-glucosamine 6-phosphate + H2O <=> D-Glucosamine 6-phosphate + Acetate (R02059, EC 3.5.1.25). Catalysed by N-acetylglucosamine-6-phosphate deacetylase: ABN16_02070.
- Chitosan => D-Glucosaminide. Chitosan + H2O <=> D-Glucosaminide + Chitosan (R02833, EC 3.2.1.132). Catalysed by chitosanase: ABN16_06395.
- Chitobiose => N-Acetyl-D-glucosamine. Chitobiose + H2O <=> 2 N-Acetyl-D-glucosamine (R00022, EC 3.2.1.52). Catalysed by hexosaminidase: ABN16_06730.
- N-Acetylmuramic acid 6-phosphate <=> N-Acetyl-D-glucosamine 6-phosphate. (R)-Lactate + N-Acetyl-D-glucosamine 6-phosphate <=> N-Acetylmuramic acid 6-phosphate + H2O (R08555, EC 4.2.1.126). Catalysed by N-acetylmuramic acid 6-phosphate etherase: murQ (ABN16_11440).
- alpha-D-Glucose 6-phosphate <=> beta-D-Fructose 6-phosphate (R02740, EC 5.3.1.9). Catalysed by glucose-6-phosphate isomerase: pgi (ABN16_01085).
- alpha-D-Glucose 6-phosphate <=> D-Fructose 6-phosphate (R13199, EC 5.3.1.9). Catalysed by glucose-6-phosphate isomerase: pgi.
- 1,4-beta-D-Xylan => D-Xylose. D-Xylose + 1,4-beta-D-Xylan <=> 1,4-beta-D-Xylan + H2O (R01433, EC 3.2.1.37). Catalysed by xylan 1,4-beta-xylosidase: ABN16_05815.
- UDP-L-arabinose <=> UDP-L-arabinofuranose (R09009, EC 5.4.99.9). Catalysed by UDP-galactopyranose mutase: ABN16_10100, ABN16_10245.
- Arabinan => L-Arabinose. Arabinan + H2O <=> Arabinan + L-Arabinose (R01762, EC 3.2.1.55). Catalysed by alpha-L-arabinofuranosidase: ABN16_07970, ABN16_05160, ABN16_09410, ABN16_09430, ABN16_09455, ABN16_04060.
- D-Mannose => D-Mannose 6-phosphate. Protein N(pi)-phospho-L-histidine + D-Mannose <=> Protein histidine + D-Mannose 6-phosphate (R02630, EC 2.7.1.191). Catalysed by mannose PTS system EIIA component: ABN16_02010; mannose PTS system EIIC component: ABN16_02000; mannose PTS system EIID component: ABN16_01995.
- D-Fructose => D-Fructose 6-phosphate. ATP + D-Fructose <=> ADP + D-Fructose 6-phosphate (R00760, EC 2.7.1.4). Catalysed by fructokinase: ABN16_04200.

This pathway is Amino sugar and nucleotide sugar metabolism - Levilactobacillus koreensis.
KEGG pathway lko00520
Class: Metabolism > Glycan biosynthesis and metabolism

Modules complete in this genome:
- UDP-Glc biosynthesis, Glc => UDP-Glc (M00549)
- UDP-Gal biosynthesis, Gal => UDP-Gal (M00554)
- UDP-GlcNAc biosynthesis, prokaryotes, Fru-6P => UDP-GlcNAc (M00909)
- UDP-MurNAc biosynthesis, Fru-6P => UDP-MurNAc (M00995)
- UDP-Galf biosynthesis, UDP-Glc => UDP-Galf (M01004)
